DTDP-L-rhamnose biosynthesis in Adonisia turfae CCMR0081

Class: Carbohydrate biosynthesis. Proteins placed by automatic annotation (unreviewed entries).

Member: dTDP-4-dehydrorhamnose 3,5-epimerase (EC 5.1.3.13). Genes: rfbC (DXZ20_02785, A0A6M0REE9), rfbC (DXZ20_28595, A0A6M0RUY3)
  dTDP-4-dehydro-6-deoxy-alpha-D-glucose = dTDP-4-dehydro-beta-L-rhamnose [RHEA:16969]
Other members. Genes: rfbD (DXZ20_02790, A0A6M0REL1)
